# Solute transport > channels > CorA family > metal cation transporter (MRS/MGT)

Organism: Lonicera japonica
Source: MapMan bin assignment (PLAZA 5.0)

Genes assigned to this bin (11):
Lj6C654T5, Lj3A718T90, Lj3A1030T107, Lj6A778T63, Lj5A255G82, Lj4C828G13, Lj1A60G52, Lj5A81T84, Lj2A998T22, Lj5C220G5, Lj3A787T45

Identifier: 24.3.3.1
Parent bin: Solute transport > channels > CorA family
